Tetrahydrofolate interconversion in Corynebacterium oculi

Class: One-carbon metabolism. Proteins placed by automatic annotation (unreviewed entries).

Member: glycine hydroxymethyltransferase (EC 2.1.2.1). Genes: glyA1 (Cocul_01735, A0A0Q1DU76)
  (6R)-5,10-methylene-5,6,7,8-tetrahydrofolate + glycine + H2O = (6S)-5,6,7,8-tetrahydrofolate + L-serine [RHEA:15481]
Member: methylenetetrahydrofolate reductase (NADH) (EC 1.5.1.54); methylenetetrahydrofolate reductase [NAD(P)H] (EC 1.5.1.20). Genes: metF (Cocul_00707, A0A0Q0U1D2)
  (6S)-5-methyl-5,6,7,8-tetrahydrofolate + NAD(+) = (6R)-5,10-methylene-5,6,7,8-tetrahydrofolate + NADH + H(+) [RHEA:19821]
Member: formate--tetrahydrofolate ligase (EC 6.3.4.3). Genes: fhs (Cocul_00738, A0A0Q0Z7N9)
  (6S)-5,6,7,8-tetrahydrofolate + formate + ATP = (6R)-10-formyltetrahydrofolate + ADP + phosphate [RHEA:20221]
Member: methenyltetrahydrofolate cyclohydrolase (EC 3.5.4.9); methylenetetrahydrofolate dehydrogenase (NADP(+)) (EC 1.5.1.5). Genes: folD (Cocul_00995, A0A0Q1AC52)
  (6R)-5,10-methenyltetrahydrofolate + H2O = (6R)-10-formyltetrahydrofolate + H(+) [RHEA:23700]
  (6R)-5,10-methylene-5,6,7,8-tetrahydrofolate + NADP(+) = (6R)-5,10-methenyltetrahydrofolate + NADPH [RHEA:22812]
